A KEGG organism pathway
Organism: Thermus thermophilus HB27 (Prokaryotes > Bacteria > Deinococcota > Thermus)
Projected from a reference pathway through KEGG orthologs, so not all of it need apply to this organism.

[Reactions]
  L-Alanine <=> D-Alanine (R00401, EC 5.1.1.1). Catalysed by alanine racemase: TT_C1944.
  D-Alanine => D-Alanyl-D-alanine. ATP + 2 D-Alanine <=> ADP + Orthophosphate + D-Alanyl-D-alanine (R01150, EC 6.3.2.4). Catalysed by D-alanine-D-alanine ligase: TT_C1223.
  D-Glutamine => D-Glutamate. D-Glutamine + H2O <=> D-Glutamate + Ammonia (R01579, EC 3.5.1.2). Catalysed by phosphoribosylformylglycinamidine synthase subunit PurQ / glutaminase: TT_C1153.
  D-Glutamate => UDP-N-acetylmuramoyl-L-alanyl-D-glutamate. ATP + UDP-N-acetylmuramoyl-L-alanine + D-Glutamate <=> ADP + Orthophosphate + UDP-N-acetylmuramoyl-L-alanyl-D-glutamate (R02783, EC 6.3.2.9). Catalysed by UDP-N-acetylmuramoylalanine--D-glutamate ligase: TT_C0717.
  N-Acetyl-D-glutamate <=> N-Acetyl-L-glutamate (R13097, EC 5.1.1.25). Catalysed by L-Ala-D/L-Glu epimerase / N-acetyl-D-glutamate racemase: TT_C1473.
  L-Glutamate <=> D-Glutamate (R00260, EC 5.1.1.3). Catalysed by glutamate racemase: TT_C1280.

The pathway described above: D-Amino acid metabolism - Thermus thermophilus HB27
KEGG pathway tth00470
Class: Metabolism > Metabolism of other amino acids
